Protein glycosylation in Penicillium flavigenum

Class: Protein modification. Proteins placed by automatic annotation (unreviewed entries).

Member: UDP-N-acetylglucosamine--dolichyl-phosphate N-acetylglucosaminephosphotransferase (EC 2.7.8.15). Genes: PENFLA_c058G03911 (A0A1V6SGS9)
  a di-trans,poly-cis-dolichyl phosphate + UDP-N-acetyl-alpha-D-glucosamine = an N-acetyl-alpha-D-glucosaminyl-diphospho-di-trans,poly-cis-dolichol + UMP [RHEA:13289]
Member: dolichyl-phosphate-mannose--protein mannosyltransferase (EC 2.4.1.109). Genes: PENFLA_c001G03016 (A0A1V6U383)
  a di-trans,poly-cis-dolichyl beta-D-mannosyl phosphate + L-seryl-[protein] = 3-O-(alpha-D-mannosyl)-L-seryl-[protein] + a di-trans,poly-cis-dolichyl phosphate + H(+) [RHEA:17377]
  a di-trans,poly-cis-dolichyl beta-D-mannosyl phosphate + L-threonyl-[protein] = 3-O-(alpha-D-mannosyl)-L-threonyl-[protein] + a di-trans,poly-cis-dolichyl phosphate + H(+) [RHEA:53396]
Member: dolichyl-phosphate beta-D-mannosyltransferase (EC 2.4.1.83). Genes: PENFLA_c002G01100 (A0A1V6TYJ8)
  a di-trans,poly-cis-dolichyl phosphate + GDP-alpha-D-mannose = a di-trans,poly-cis-dolichyl beta-D-mannosyl phosphate + GDP [RHEA:21184]
Member: dolichyl-diphosphooligosaccharide--protein glycotransferase (EC 2.4.99.18). Genes: PENFLA_c001G10830 (A0A1V6U309)
  a di-trans,poly-cis-dolichyl diphosphooligosaccharide + L-asparaginyl-[protein] = N(4)-(oligosaccharide-(1->4)-N-acetyl-beta-D-glucosaminyl-(1->4)-N-acetyl-beta-D-glucosaminyl)-L-asparaginyl-[protein] + a di-trans,poly-cis-dolichyl diphosphate + H(+) [RHEA:22980]
Member: GDP-Man:Man2GlcNAc2-PP-dolichol alpha-1,6-mannosyltransferase (EC 2.4.1.257); GDP-Man:Man1GlcNAc2-PP-dolichol alpha-1,3-mannosyltransferase (EC 2.4.1.132). Genes: PENFLA_c001G09905 (A0A1V6U357)
  an alpha-D-Man-(1->3)-beta-D-Man-(1->4)-beta-D-GlcNAc-(1->4)-alpha-D-GlcNAc-diphospho-di-trans,poly-cis-dolichol + GDP-alpha-D-mannose = an alpha-D-Man-(1->3)-[alpha-D-Man-(1->6)]-beta-D-Man-(1->4)-beta-D-GlcNAc-(1->4)-alpha-D-GlcNAc-diphospho-di-trans,poly-cis-dolichol + GDP + H(+) [RHEA:29519]
  a beta-D-Man-(1->4)-beta-D-GlcNAc-(1->4)-alpha-D-GlcNAc-diphospho-di-trans,poly-cis-dolichol + GDP-alpha-D-mannose = an alpha-D-Man-(1->3)-beta-D-Man-(1->4)-beta-D-GlcNAc-(1->4)-alpha-D-GlcNAc-diphospho-di-trans,poly-cis-dolichol + GDP + H(+) [RHEA:29515]
Member: GDP-Man:Man3GlcNAc2-PP-dolichol alpha-1,2-mannosyltransferase (EC 2.4.1.131). Genes: PENFLA_c037G05360 (A0A1V6SLU4)
  an alpha-D-Man-(1->3)-[alpha-D-Man-(1->6)]-beta-D-Man-(1->4)-beta-D-GlcNAc-(1->4)-alpha-D-GlcNAc-diphospho-di-trans,poly-cis-dolichol + 2 GDP-alpha-D-mannose = an alpha-D-Man-(1->2)-alpha-D-Man-(1->2)-alpha-D-Man-(1->3)-[alpha-D-Man-(1->6)]-beta-D-Man-(1->4)-beta-D-GlcNAc-(1->4)-alpha-D-GlcNAc-diphospho-di-trans,poly-cis-dolichol + 2 GDP + 2 H(+) [RHEA:29523]
Member: dolichyl-P-Man:Man5GlcNAc2-PP-dolichol alpha-1,3-mannosyltransferase (EC 2.4.1.258). Genes: PENFLA_c001G10790 (A0A1V6U2S1)
  an alpha-D-Man-(1->2)-alpha-D-Man-(1->2)-alpha-D-Man-(1->3)-[alpha-D-Man-(1->6)]-beta-D-Man-(1->4)-beta-D-GlcNAc-(1->4)-alpha-D-GlcNAc-diphospho-di-trans,poly-cis-dolichol + a di-trans,poly-cis-dolichyl beta-D-mannosyl phosphate = an alpha-D-Man-(1->2)-alpha-D-Man-(1->2)-alpha-D-Man-(1->3)-[alpha-D-Man-(1->3)-alpha-D-Man-(1->6)]-beta-D-Man-(1->4)-beta-D-GlcNAc-(1->4)-alpha-D-GlcNAc-diphospho-di-trans,poly-cis-dolichol + a di-trans,poly-cis-dolichyl phosphate + H(+) [RHEA:29527]
Member: dolichyl-P-Man:Man7GlcNAc2-PP-dolichol alpha-1,6-mannosyltransferase (EC 2.4.1.260). Genes: PENFLA_c030G00432 (A0A1V6SNW3)
  an alpha-D-Man-(1->2)-alpha-D-Man-(1->2)-alpha-D-Man-(1->3)-[alpha-D-Man-(1->2)-alpha-D-Man-(1->3)-alpha-D-Man-(1->6)]-beta-D-Man-(1->4)-beta-D-GlcNAc-(1->4)-alpha-D-GlcNAc-diphospho-di-trans,poly-cis-dolichol + a di-trans,poly-cis-dolichyl beta-D-mannosyl phosphate = an alpha-D-Man-(1->2)-alpha-D-Man-(1->2)-alpha-D-Man-(1->3)-[alpha-D-Man-(1->2)-alpha-D-Man-(1->3)-[alpha-D-Man-(1->6)]-alpha-D-Man-(1->6)]-beta-D-Man-(1->4)-beta-D-GlcNAc-(1->4)-alpha-D-GlcNAc-diphospho-di-trans,poly-cis-dolichol + a di-trans,poly-cis-dolichyl phosphate + H(+) [RHEA:29535]
Member: dolichyl-P-Glc:Glc2Man9GlcNAc2-PP-dolichol alpha-1,2-glucosyltransferase (EC 2.4.1.256). Genes: PENFLA_c058G00948 (A0A1V6SG39)
  an alpha-D-Glc-(1->3)-alpha-D-Glc-(1->3)-alpha-D-Man-(1->2)-alpha-D-Man-(1->2)-alpha-D-Man-(1->3)-[alpha-D-Man-(1->2)-alpha-D-Man-(1->3)-[alpha-D-Man-(1->2)-alpha-D-Man-(1->6)]-alpha-D-Man-(1->6)]-beta-D-Man-(1->4)-beta-D-GlcNAc-(1->4)-alpha-D-GlcNAc-diphospho-di-trans,poly-cis-dolichol + a di-trans,poly-cis-dolichyl beta-D-glucosyl phosphate = a alpha-D-Glc-(1->2)-alpha-D-Glc-(1->3)-alpha-D-Glc-(1->3)-alpha-D-Man-(1->2)-alpha-D-Man-(1->2)-alpha-D-Man-(1->3)-[alpha-D-Man-(1->2)-alpha-D-Man-(1->3)-[alpha-D-Man-(1->2)-alpha-D-Man-(1->6)]-alpha-D-Man-(1->6)]-beta-D-Man-(1->4)-beta-D-GlcNAc-(1->4)-alpha-D-GlcNAc-diphospho-di-trans,poly-cis-dolichol + a di-trans,poly-cis-dolichyl phosphate + H(+) [RHEA:29543]
Member: dolichyl-P-Glc:Glc1Man9GlcNAc2-PP-dolichol alpha-1,3-glucosyltransferase (EC 2.4.1.265). Genes: PENFLA_c033G04342 (A0A1V6SNB6)
  an alpha-D-Glc-(1->3)-alpha-D-Man-(1->2)-alpha-D-Man-(1->2)-alpha-D-Man-(1->3)-[alpha-D-Man-(1->2)-alpha-D-Man-(1->3)-[alpha-D-Man-(1->2)-alpha-D-Man-(1->6)]-alpha-D-Man-(1->6)]-beta-D-Man-(1->4)-beta-D-GlcNAc-(1->4)-alpha-D-GlcNAc-diphospho-di-trans,poly-cis-dolichol + a di-trans,poly-cis-dolichyl beta-D-glucosyl phosphate = an alpha-D-Glc-(1->3)-alpha-D-Glc-(1->3)-alpha-D-Man-(1->2)-alpha-D-Man-(1->2)-alpha-D-Man-(1->3)-[alpha-D-Man-(1->2)-alpha-D-Man-(1->3)-[alpha-D-Man-(1->2)-alpha-D-Man-(1->6)]-alpha-D-Man-(1->6)]-beta-D-Man-(1->4)-beta-D-GlcNAc-(1->4)-alpha-D-GlcNAc-diphospho-di-trans,poly-cis-dolichol + a di-trans,poly-cis-dolichyl phosphate + H(+) [RHEA:31307]
Member: ditrans,polycis-polyprenyl diphosphate synthase [(2E,6E)-farnesyl diphosphate specific] (EC 2.5.1.87). Genes: PENFLA_c047G09107 (A0A1V6SHI0)
  n isopentenyl diphosphate + (2E,6E)-farnesyl diphosphate = a di-trans,poly-cis-polyprenyl diphosphate + n diphosphate [RHEA:53008]
Member: dolichyl-phosphate-mannose--protein mannosyltransferase (EC 2.4.1.109). Genes: PENFLA_c026G10106 (A0A1V6STB9)
  a di-trans,poly-cis-dolichyl beta-D-mannosyl phosphate + L-threonyl-[protein] = 3-O-(alpha-D-mannosyl)-L-threonyl-[protein] + a di-trans,poly-cis-dolichyl phosphate + H(+) [RHEA:53396]
  a di-trans,poly-cis-dolichyl beta-D-mannosyl phosphate + L-seryl-[protein] = 3-O-(alpha-D-mannosyl)-L-seryl-[protein] + a di-trans,poly-cis-dolichyl phosphate + H(+) [RHEA:17377]
Member: mannosyl-oligosaccharide 1,2-alpha-mannosidase (EC 3.2.1.113). Genes: PENFLA_c011G09907 (A0A1V6TBB1)
  N(4)-(alpha-D-Man-(1->2)-alpha-D-Man-(1->2)-alpha-D-Man-(1->3)-[alpha-D-Man-(1->2)-alpha-D-Man-(1->3)-[alpha-D-Man-(1->2)-alpha-D-Man-(1->6)]-alpha-D-Man-(1->6)]-beta-D-Man-(1->4)-beta-D-GlcNAc-(1->4)-beta-D-GlcNAc)-L-asparaginyl-[protein] (N-glucan mannose isomer 9A1,2,3B1,2,3) + 4 H2O = N(4)-(alpha-D-Man-(1->3)-[alpha-D-Man-(1->3)-[alpha-D-Man-(1->6)]-alpha-D-Man-(1->6)]-beta-D-Man-(1->4)-beta-D-GlcNAc-(1->4)-beta-D-GlcNAc)-L-asparaginyl-[protein] (N-glucan mannose isomer 5A1,2) + 4 beta-D-mannose [RHEA:56008]
  N(4)-(alpha-D-Man-(1->2)-alpha-D-Man-(1->2)-alpha-D-Man-(1->3)-[alpha-D-Man-(1->3)-[alpha-D-Man-(1->2)-alpha-D-Man-(1->6)]-alpha-D-Man-(1->6)]-beta-D-Man-(1->4)-beta-D-GlcNAc-(1->4)-beta-D-GlcNAc)-L-asparaginyl-[protein] (N-glucan mannose isomer 8A1,2,3B1,3) + 3 H2O = N(4)-(alpha-D-Man-(1->3)-[alpha-D-Man-(1->3)-[alpha-D-Man-(1->6)]-alpha-D-Man-(1->6)]-beta-D-Man-(1->4)-beta-D-GlcNAc-(1->4)-beta-D-GlcNAc)-L-asparaginyl-[protein] (N-glucan mannose isomer 5A1,2) + 3 beta-D-mannose [RHEA:56028]
Member: mannosyl-oligosaccharide 1,2-alpha-mannosidase (EC 3.2.1.113). Genes: PENFLA_c037G08747 (A0A1V6SLE6)
  N(4)-(alpha-D-Man-(1->2)-alpha-D-Man-(1->2)-alpha-D-Man-(1->3)-[alpha-D-Man-(1->3)-[alpha-D-Man-(1->2)-alpha-D-Man-(1->6)]-alpha-D-Man-(1->6)]-beta-D-Man-(1->4)-beta-D-GlcNAc-(1->4)-beta-D-GlcNAc)-L-asparaginyl-[protein] (N-glucan mannose isomer 8A1,2,3B1,3) + 3 H2O = N(4)-(alpha-D-Man-(1->3)-[alpha-D-Man-(1->3)-[alpha-D-Man-(1->6)]-alpha-D-Man-(1->6)]-beta-D-Man-(1->4)-beta-D-GlcNAc-(1->4)-beta-D-GlcNAc)-L-asparaginyl-[protein] (N-glucan mannose isomer 5A1,2) + 3 beta-D-mannose [RHEA:56028]
  N(4)-(alpha-D-Man-(1->2)-alpha-D-Man-(1->2)-alpha-D-Man-(1->3)-[alpha-D-Man-(1->2)-alpha-D-Man-(1->3)-[alpha-D-Man-(1->2)-alpha-D-Man-(1->6)]-alpha-D-Man-(1->6)]-beta-D-Man-(1->4)-beta-D-GlcNAc-(1->4)-beta-D-GlcNAc)-L-asparaginyl-[protein] (N-glucan mannose isomer 9A1,2,3B1,2,3) + 4 H2O = N(4)-(alpha-D-Man-(1->3)-[alpha-D-Man-(1->3)-[alpha-D-Man-(1->6)]-alpha-D-Man-(1->6)]-beta-D-Man-(1->4)-beta-D-GlcNAc-(1->4)-beta-D-GlcNAc)-L-asparaginyl-[protein] (N-glucan mannose isomer 5A1,2) + 4 beta-D-mannose [RHEA:56008]
Member: polyprenal reductase (EC 1.3.1.94). Genes: PENFLA_c003G09286 (A0A1V6TVZ5)
  a di-trans,poly-cis-dolichal + NADP(+) = a di-trans,poly-cis-polyprenal + NADPH + H(+) [RHEA:80727]
Other members. Genes: PENFLA_c048G08576 (A0A1V6SHE6), PENFLA_c045G09256 (A0A1V6SHT8), PENFLA_c044G11088 (A0A1V6SIW4), PENFLA_c033G04983 (A0A1V6SMD6), PENFLA_c024G03694 (A0A1V6STX7), PENFLA_c024G06975 (A0A1V6SV03), PENFLA_c013G06649 (A0A1V6T6S2), PENFLA_c011G10296 (A0A1V6TCZ9), PENFLA_c009G04637 (A0A1V6TFI4), PENFLA_c006G03703 (A0A1V6TKY2), PENFLA_c003G08811 (A0A1V6TUU0), PENFLA_c003G11095 (A0A1V6TX12)
